Phenylalanine, tyrosine and tryptophan biosynthesis - Sulfitobacter mediterraneus
KEGG pathway smed00400
Organism: Sulfitobacter mediterraneus (Prokaryotes > Bacteria > Alphaproteobacteria > Sulfitobacter)
Derived from the reference map by orthology, which does not show that the pathway is active here.
Class: Metabolism > Amino acid metabolism

Shikimate pathway, phosphoenolpyruvate + erythrose-4P => chorismate (module M00022, complete in this genome):
1) Phosphoenolpyruvate + D-Erythrose 4-phosphate => 2-Dehydro-3-deoxy-D-arabino-heptonate 7-phosphate. Phosphoenolpyruvate + D-Erythrose 4-phosphate + H2O <=> 2-Dehydro-3-deoxy-D-arabino-heptonate 7-phosphate + Orthophosphate (R01826, EC 2.5.1.54). Catalysed by 3-deoxy-7-phosphoheptulonate synthase: JNX03_04705.
2) 2-Dehydro-3-deoxy-D-arabino-heptonate 7-phosphate => 3-Dehydroquinate. 2-Dehydro-3-deoxy-D-arabino-heptonate 7-phosphate <=> 3-Dehydroquinate + Orthophosphate (R03083, EC 4.2.3.4). Catalysed by 3-dehydroquinate synthase: JNX03_03730.
3) 3-Dehydroquinate <=> 3-Dehydroshikimate. 3-Dehydroquinate <=> 3-Dehydroshikimate + H2O (R03084, EC 4.2.1.10). Catalysed by 3-dehydroquinate dehydratase II: aroQ (JNX03_04620).
4) 3-Dehydroshikimate <=> Shikimate. Shikimate + NADP+ <=> 3-Dehydroshikimate + NADPH + H+ (R02413, EC 1.1.1.25). Catalysed by shikimate dehydrogenase: JNX03_13485.
5) Shikimate => Shikimate 3-phosphate. ATP + Shikimate <=> ADP + Shikimate 3-phosphate (R02412, EC 2.7.1.71). Catalysed by shikimate kinase: JNX03_03725.
6) Shikimate 3-phosphate <=> 5-O-(1-Carboxyvinyl)-3-phosphoshikimate. Phosphoenolpyruvate + Shikimate 3-phosphate <=> Orthophosphate + 5-O-(1-Carboxyvinyl)-3-phosphoshikimate (R03460, EC 2.5.1.19). Catalysed by 3-phosphoshikimate 1-carboxyvinyltransferase: aroA (JNX03_09025).
7) 5-O-(1-Carboxyvinyl)-3-phosphoshikimate => Chorismate. 5-O-(1-Carboxyvinyl)-3-phosphoshikimate <=> Chorismate + Orthophosphate (R01714, EC 4.2.3.5). Catalysed by chorismate synthase: aroC (JNX03_12775).

Tryptophan biosynthesis, chorismate => tryptophan (module M00023, complete in this genome):
1) Chorismate => Anthranilate. Chorismate + Ammonia <=> Anthranilate + Pyruvate + H2O (R00985, EC 4.1.3.27). Catalysed by anthranilate synthase component I: JNX03_05745; anthranilate synthase component II: JNX03_05770. Alternatively: Chorismate + L-Glutamine <=> Anthranilate + Pyruvate + L-Glutamate (R00986, EC 4.1.3.27). Catalysed by anthranilate synthase component I: JNX03_05745; anthranilate synthase component II: JNX03_05770.
2) Anthranilate <=> N-(5-Phospho-D-ribosyl)anthranilate. N-(5-Phospho-D-ribosyl)anthranilate + Diphosphate <=> Anthranilate + 5-Phospho-alpha-D-ribose 1-diphosphate (R01073, EC 2.4.2.18). Catalysed by anthranilate phosphoribosyltransferase: trpD (JNX03_05775).
3) N-(5-Phospho-D-ribosyl)anthranilate <=> 1-(2-Carboxyphenylamino)-1-deoxy-D-ribulose 5-phosphate (R03509, EC 5.3.1.24). Catalysed by phosphoribosylanthranilate isomerase: JNX03_08995.
4) 1-(2-Carboxyphenylamino)-1-deoxy-D-ribulose 5-phosphate <=> Indoleglycerol phosphate. 1-(2-Carboxyphenylamino)-1-deoxy-D-ribulose 5-phosphate <=> Indoleglycerol phosphate + CO2 + H2O (R03508, EC 4.1.1.48). Catalysed by indole-3-glycerol phosphate synthase: trpC (JNX03_05785).
5) Indoleglycerol phosphate <=> L-Tryptophan. L-Serine + Indoleglycerol phosphate <=> L-Tryptophan + D-Glyceraldehyde 3-phosphate + H2O (R02722, EC 4.2.1.20). Catalysed by tryptophan synthase alpha chain: JNX03_18330; tryptophan synthase beta chain: trpB (JNX03_18265).

Phenylalanine biosynthesis, chorismate => phenylpyruvate => phenylalanine (module M00024, partly present):
1) Chorismate <=> Prephenate (R01715, EC 5.4.99.5). Catalysed by chorismate mutase: JNX03_11265.
2) Prephenate => Phenylpyruvate. Prephenate <=> Phenylpyruvate + H2O + CO2 (R01373, EC 4.2.1.51). Catalysed by prephenate dehydratase: JNX03_11530.
3) Phenylpyruvate <=> L-Phenylalanine. L-Phenylalanine + 2-Oxoglutarate <=> Phenylpyruvate + L-Glutamate (R00694, EC 2.6.1.1, 2.6.1.9). Catalysed by aspartate aminotransferase: JNX03_07585, JNX03_16620, JNX03_20230; aspartate aminotransferase: JNX03_12165; histidinol-phosphate aminotransferase: JNX03_00885, JNX03_09765.

Further reactions:
Prephenate <=> 3-(4-Hydroxyphenyl)pyruvate. Prephenate + NAD+ <=> 3-(4-Hydroxyphenyl)pyruvate + CO2 + NADH + H+ (R01728, EC 1.3.1.12). Catalysed by cyclohexadieny/prephenate dehydrogenase: JNX03_09760.
3-(4-Hydroxyphenyl)pyruvate <=> L-Tyrosine. L-Tyrosine + 2-Oxoglutarate <=> 3-(4-Hydroxyphenyl)pyruvate + L-Glutamate (R00734, EC 2.6.1.1, 2.6.1.9). Catalysed by aspartate aminotransferase: JNX03_07585, JNX03_16620, JNX03_20230; aspartate aminotransferase: JNX03_12165; histidinol-phosphate aminotransferase: JNX03_00885, JNX03_09765.
L-Arogenate => L-Tyrosine. L-Arogenate + NAD+ <=> L-Tyrosine + CO2 + NADH + H+ (R00732, EC 1.3.1.43). Catalysed by cyclohexadieny/prephenate dehydrogenase: JNX03_09760.
L-Arogenate => L-Phenylalanine. L-Arogenate <=> L-Phenylalanine + H2O + CO2 (R00691, EC 4.2.1.51). Catalysed by prephenate dehydratase: JNX03_11530.
Indoleglycerol phosphate <=> Indole. Indoleglycerol phosphate <=> Indole + D-Glyceraldehyde 3-phosphate (R02340, EC 4.2.1.20). Catalysed by tryptophan synthase alpha chain: JNX03_18330; tryptophan synthase beta chain: trpB.
Indole => L-Tryptophan. L-Serine + Indole <=> L-Tryptophan + H2O (R00674, EC 4.2.1.20). Catalysed by tryptophan synthase alpha chain: JNX03_18330; tryptophan synthase beta chain: trpB.

Modules complete in this genome:
Shikimate pathway, phosphoenolpyruvate + erythrose-4P => chorismate (M00022)
Tryptophan biosynthesis, chorismate => tryptophan (M00023)
